Oxidative phosphorylation - Nocardia farcinica IFM 10152
KEGG pathway nfa00190
Organism: Nocardia farcinica IFM 10152 (Prokaryotes > Bacteria > Actinomycetota > Nocardia)
Genes are placed on KEGG's reference pathway by orthology. The organism may not use every step.
Class: Metabolism > Energy metabolism

## Reactions
Ubiquinone + NADH + H+ => Ubiquinol + NAD+. Ubiquinone + NADH + H+ + 4 H+ <=> Ubiquinol + NAD+ + 4 H+ (R11945, EC 7.1.1.2). Catalysed by NADH-quinone oxidoreductase subunit A: nuoA (NFA_26670); NADH-quinone oxidoreductase subunit B: nuoB (NFA_26660); NADH-quinone oxidoreductase subunit C: nuoC (NFA_26650).

## Compounds on the reference map, across all species
H2O; ATP; NAD+; NADH; Oxygen; ADP; Orthophosphate; Diphosphate; Succinate; FMN; H+; Fumarate; Ubiquinol; Ubiquinone; Cytochrome c; Triphosphate

## Modules complete in this genome
Succinate dehydrogenase, prokaryotes (M00149)
Cytochrome bc1 complex respiratory unit (M00151)
Cytochrome c oxidase, prokaryotes (M00155)
F-type ATPase, prokaryotes and chloroplasts (M00157)
